FAD biosynthesis in Streptomyces qinzhouensis

Class: Cofactor biosynthesis. Proteins placed by automatic annotation (unreviewed entries).

Sub-pathway: FAD from FMN
Step 1 of 1: FAD synthase (EC 2.7.7.2); riboflavin kinase (EC 2.7.1.26). Genes: FQU76_25380 (A0A5B8JNT3)
  FMN + ATP + H(+) = FAD + diphosphate [RHEA:17237]
  riboflavin + ATP = FMN + ADP + H(+) [RHEA:14357]
